One subsystem of KBase model GCF_000021805.1, a genome-scale metabolic model of Rippkaea orientalis PCC 8801: 11 reactions and 13 genes.
The model file names no subsystems; reactions are grouped by the subsystem or pathway that their identifiers have in BiGG, VMH, KEGG or MetaCyc, so a group may be only a fragment of its pathway.

1. Nicotinamide ribonucleotide phosphohydrolase, EC 3.1.3.5
   H2O + Nicotinamide ribonucleotide => Phosphate + N-Ribosylnicotinamide  (cytosol)
   Genes: PCC8801_RS04045

2. NADPH:NAD+ oxidoreductase (B-specific), EC 1.6.1.1, 1.6.1.2, 1.6.1.3
   NAD + NADPH <=> NADH + NADP  (cytosol)
   Genes: (PCC8801_RS14125 and PCC8801_RS14130) or PCC8801_RS14120

3. ATP:NAD+ 2'-phosphotransferase, EC 2.7.1.23
   ATP + NAD <=> NADP + ADP + H+  (cytosol)
   Genes: PCC8801_RS00330 and PCC8801_RS21235

4. L-aspartate:oxygen oxidoreductase, EC 1.4.3.16
   O2 + L-Aspartate => H2O2 + H+ + Iminoaspartate  (cytosol)
   Genes: PCC8801_RS03415

5. glycerone phosphate:iminosuccinate alkyltransferase (cyclizing), EC 2.5.1.72
   Glycerone-phosphate + Iminoaspartate => 2 H2O + Phosphate + Quinolinate  (cytosol)
   Genes: PCC8801_RS03870

6. Nicotinate-nucleotide:pyrophosphate phosphoribosyltransferase (carboxylating), EC 2.4.2.19
   H+ + PRPP + Quinolinate => CO2 + PPi + Nicotinate ribonucleotide  (cytosol)
   Genes: PCC8801_RS20590

7. Nicotinate D-ribonucleotide phosphohydrolase, EC 3.1.3.5
   H2O + Nicotinate ribonucleotide => Phosphate + Nicotinate D-ribonucleoside  (cytosol)
   Genes: PCC8801_RS04045

8. ATP:nicotinamide-nucleotide adenylyltransferase, EC 2.7.7.1, 2.7.7.18
   ATP + Nicotinate ribonucleotide <=> PPi + Deamido-NAD  (cytosol)
   Genes: PCC8801_RS01330

9. Deamido-NAD+:L-glutamine amido-ligase (AMP-forming), EC 6.3.5.1
   H2O + ATP + L-Glutamine + Deamido-NAD => NAD + PPi + AMP + L-Glutamate + 2 H+  (cytosol)
   Genes: PCC8801_RS14815 and PCC8801_RS01320

10. deamido-NAD+:ammonia ligase (AMP-forming), EC 6.3.1.5, 6.3.5.1
   ATP + NH3 + Deamido-NAD => NAD + PPi + AMP + 2 H+  (cytosol)
   Genes: PCC8801_RS14815 and PCC8801_RS01320

11. Nicotinate D-ribonucleotide:diphosphate phosphoribosyltransferase, EC 2.4.2.11
   PPi + Nicotinate ribonucleotide <=> PRPP + Niacin  (cytosol)
   Genes: PCC8801_RS01335

Subsystem: Nicotinate and nicotinamide metabolism